Cysteine biosynthesis in Pseudoprevotella muciniphila E39

Genome GCF_003265305.2 (Bacteroidota); 2 of 8 orthologous groups present.

- CysE, Serine acetyltransferase (COG1045; EC 2.3.1.30): C7Y71_RS07100 (WP_111898393.1, 295 aa), C7Y71_RS10020 (WP_226943443.1, 202 aa), C7Y71_RS10465 (WP_111897646.1, 190 aa)
  L-serine + acetyl-CoA = O-acetyl-L-serine + CoA
- CysK, Cysteine synthase (COG0031; EC 2.5.1.47): C7Y71_RS07105 (WP_111898294.1, 308 aa)
  O-acetyl-L-serine + hydrogen sulfide = L-cysteine + acetate
Not found in this genome: CysN (COG2895), MET3 (COG2046), CysC (COG0529), CysH (COG0175), CysJ (COG0369), CysI (COG0155)
